Organism: Citrus clementina
Source: MapMan bin assignment (PLAZA 5.0)

Receptor complex (15):
LOC18035850, LOC18036928, LOC18037301, LOC18039784, LOC18034030, LOC18054800, LOC18041563, LOC18049549, LOC18047408, LOC18042615, LOC18040224, LOC18034165, LOC18046914, LOC18033003, LOC18041991

Protein phosphatase (2):
LOC18046884, LOC18035487

Protein kinase (2):
- LOC18051958 (shaggy-related protein kinase eta)
- LOC18051251 (shaggy-related protein kinase eta)

Transcription factor (5):
LOC18037216, LOC18039674, LOC18053236, LOC18040424, LOC18047981

Scaffold protein (2):
- LOC18046794 (TPR repeat-containing thioredoxin TTL1)
- LOC18051993 (inactive TPR repeat-containing thioredoxin TTL3)

MapMan bin: Phytohormone action > brassinosteroid > perception and signal transduction
Identifier: 11.3.2
Parent bin: Phytohormone action > brassinosteroid
Child terms with annotated genes: Phytohormone action > brassinosteroid > perception and signal transduction > receptor complex (15); Phytohormone action > brassinosteroid > perception and signal transduction > protein phosphatase (BSU/BSL) (2); Phytohormone action > brassinosteroid > perception and signal transduction > protein kinase (BIN2) (2); Phytohormone action > brassinosteroid > perception and signal transduction > transcription factor (BES/BZR) (5); Phytohormone action > brassinosteroid > perception and signal transduction > scaffold protein (TTL) (2)
